EMBL GEMs Hippea jasoniae Mar08 272r: Cysteine Metabolism
Organism: Hippea jasoniae Mar08 272r
10 reactions and 10 genes.
The model file names no subsystems; reactions are grouped by the subsystem or pathway that their identifiers have in BiGG, VMH, KEGG or MetaCyc, so a group may be only a fragment of its pathway.

1. Sulfate adenyltransferase (SADT2), EC 2.7.7.4
   ATP + GTP + H2O + Sulfate → Adenosine 5'-phosphosulfate + GDP + Phosphate + Diphosphate  (cytosol)
   Genes: WP_035587827.1 or (WP_035587158.1 and WP_035587159.1)

2. Adenylyl-sulfate kinase (ADSK), EC 2.7.1.25
   Adenosine 5'-phosphosulfate + ATP → ADP + H+ + 3'-Phosphoadenylyl sulfate  (cytosol)
   Genes: WP_035587480.1 or WP_035587886.1

3. Phosphoadenylyl-sulfate reductase (glutaredoxin) (PAPSR2), EC 1.8.4.8
   Glutaredoxin (reduced) + 3'-Phosphoadenylyl sulfate → Glutaredoxin (oxidized) + 2 H+ + Adenosine 3',5'-bisphosphate + Sulfite  (cytosol)
   Genes: WP_035588700.1

4. 3',5'-bisphosphate nucleotidase (BPNT), EC 3.1.3.7
   H2O + Adenosine 3',5'-bisphosphate → AMP + Phosphate  (cytosol)

5. Cysteine synthase  Thiosulfate (AHSERL4), EC 2.5.1.47, 2.5.1.49, 4.2.99.8
   O-Acetyl-L-serine + Reduced thioredoxin + Thiosulfate ⇌ Acetate + L-Cysteine + H+ + Sulfite + Oxidized thioredoxin  (cytosol)
   Genes: WP_035587229.1

6. Cysteine transaminase (CYSTA), EC 2.6.1.3
   2-Oxoglutarate + L-Cysteine ⇌ L-Glutamate + Mercaptopyruvate  (cytosol)
   Genes: WP_035586887.1

7. Serine O-acetyltransferase (SERAT), EC 2.3.1.30
   Acetyl-CoA + L-Serine ⇌ O-Acetyl-L-serine + Coenzyme A  (cytosol)
   Genes: WP_084675024.1

8. Cysteine synthase (CYSS), EC 2.5.1.65
   O-Acetyl-L-serine + Hydrogen sulfide → Acetate + L-Cysteine + H+  (cytosol)
   Genes: WP_035587229.1

9. Cysteine synthase (CYSS_2), EC 2.5.1.47, 2.5.1.65
   O-Acetyl-L-serine + Hydrogen sulfide → Acetate + L-Cysteine  (cytosol)
   Genes: WP_035587229.1

10. O-acetyl-L-serine sulfhydrylase (SLCYSS), EC 2.5.1.47
   O-Acetyl-L-serine + Thiosulfate → Acetate + S-Sulfo-L-cysteine  (cytosol)
   Genes: WP_035587229.1 or WP_035588684.1